Glycolysis in Myotis lucifugus

Class: Carbohydrate degradation. Proteins placed by automatic annotation (unreviewed entries).

Sub-pathway: D-glyceraldehyde 3-phosphate and glycerone phosphate from D-glucose
Step 1 of 4: hexokinase (EC 2.7.1.1); glucokinase (EC 2.7.1.2). Genes: HK2 (G1PCR5), GCK (G1PJL2), HKDC1 (G1PL33), HK1 (G1PL47), HK3 (G1PQY3)
  D-glucose + ATP = D-glucose 6-phosphate + ADP + H(+) [RHEA:17825]
  a D-hexose + ATP = a D-hexose 6-phosphate + ADP + H(+) [RHEA:22740]
  D-fructose + ATP = D-fructose 6-phosphate + ADP + H(+) [RHEA:16125]
Step 2 of 4: glucose-6-phosphate isomerase (EC 5.3.1.9). Genes: GPI (G1NZ86), pgi (G1Q0N2)
  alpha-D-glucose 6-phosphate = beta-D-fructose 6-phosphate [RHEA:11816]
Step 3 of 4: 6-phosphofructokinase (EC 2.7.1.11). Genes: PFKP (G1NWC9), PFKL (G1PHB2), PFKM (G1PXK3)
  beta-D-fructose 6-phosphate + ATP = beta-D-fructose 1,6-bisphosphate + ADP + H(+) [RHEA:16109]
Step 4 of 4: fructose-bisphosphate aldolase (EC 4.1.2.13). Genes: ALDOC (G1PKE5)
  beta-D-fructose 1,6-bisphosphate = D-glyceraldehyde 3-phosphate + dihydroxyacetone phosphate [RHEA:14729]
Step 4 of 4: fructose-bisphosphate aldolase (EC 4.1.2.13). Genes: ALDOB (G1P631), ALDOA (G1PHQ0)
  beta-D-fructose 1,6-bisphosphate = D-glyceraldehyde 3-phosphate + dihydroxyacetone phosphate [RHEA:14729]
  beta-D-fructose 1-phosphate = D-glyceraldehyde + dihydroxyacetone phosphate [RHEA:30851]

Sub-pathway: D-glyceraldehyde 3-phosphate from glycerone phosphate
Step 1 of 1: triose-phosphate isomerase (EC 5.3.1.1); methylglyoxal synthase (EC 4.2.3.3). Genes: TPI1 (G1Q2Y8)
  D-glyceraldehyde 3-phosphate = dihydroxyacetone phosphate [RHEA:18585]
  dihydroxyacetone phosphate = methylglyoxal + phosphate [RHEA:17937]

Sub-pathway: pyruvate from D-glyceraldehyde 3-phosphate
Step 1 of 5: glyceraldehyde-3-phosphate dehydrogenase (phosphorylating) (EC 1.2.1.12); glyceraldehyde-3-phosphate dehydrogenase (NAD(P)(+)) (phosphorylating) (EC 1.2.1.59). Genes: GAPDHS (G1QG58)
  D-glyceraldehyde 3-phosphate + phosphate + NAD(+) = (2R)-3-phospho-glyceroyl phosphate + NADH + H(+) [RHEA:10300]
Step 1 of 5: glyceraldehyde-3-phosphate dehydrogenase (phosphorylating) (EC 1.2.1.12); glyceraldehyde-3-phosphate dehydrogenase (NAD(P)(+)) (phosphorylating) (EC 1.2.1.59). Genes: GAPDH (G1PPS6), LOC102435764 (G1QA62)
  D-glyceraldehyde 3-phosphate + phosphate + NAD(+) = (2R)-3-phospho-glyceroyl phosphate + NADH + H(+) [RHEA:10300]
  S-nitroso-L-cysteinyl-[GAPDH] + L-cysteinyl-[protein] = L-cysteinyl-[GAPDH] + S-nitroso-L-cysteinyl-[protein] [RHEA:66684]
Step 2 of 5: phosphoglycerate kinase (EC 2.7.2.3); non-specific serine/threonine protein kinase (EC 2.7.11.1). Genes: PGK1 (G1PXP9)
  (2R)-3-phosphoglycerate + ATP = (2R)-3-phospho-glyceroyl phosphate + ADP [RHEA:14801]
  L-seryl-[protein] + ATP = O-phospho-L-seryl-[protein] + ADP + H(+) [RHEA:17989]
Step 4 of 5: phosphopyruvate hydratase (EC 4.2.1.11). Genes: ENO3 (G1PP60)
  (2R)-2-phosphoglycerate = phosphoenolpyruvate + H2O [RHEA:10164]
Step 5 of 5: pyruvate kinase (EC 2.7.1.40). Genes: PKM (G1PBD1), PKLR (G1PMS6), ENSMLUG00000030716.1 (G1Q171), ENSMLUG00000024019.1 (G1Q6F6)
  pyruvate + ATP = phosphoenolpyruvate + ADP + H(+) [RHEA:18157]

Not placed at a step:
Other members. Genes: ENO1 (G1P309), LOC102438782 (G1PMH5), ENO2 (G1PNM9)
